Tartrate degradation in Sphingomonas oleivorans

Class: Carbohydrate acid metabolism. Proteins placed by automatic annotation (unreviewed entries).

Sub-pathway: 2-hydroxy-3-oxosuccinate from L-tartrate
Step 1 of 1: tartrate decarboxylase (EC 4.1.1.73); D-malate dehydrogenase (decarboxylating) (EC 1.1.1.83); tartrate dehydrogenase (EC 1.1.1.93). Genes: CLG96_00630 (A0A2T5G0P0)
  (2R,3R)-tartrate + H(+) = (R)-glycerate + CO2 [RHEA:13317]
  (R)-malate + NAD(+) = pyruvate + CO2 + NADH [RHEA:18365]
  (2R,3R)-tartrate + NAD(+) = 2-hydroxy-3-oxosuccinate + NADH + H(+) [RHEA:15209]
  (2R,3S)-tartrate + NAD(+) = 2-hydroxy-3-oxosuccinate + NADH + H(+) [RHEA:16457]
  tartrate + NAD(+) = 2-hydroxy-3-oxosuccinate + NADH + H(+) [RHEA:18853]
